RNA processing > organelle machinery > pre-mRNA splicing > plastidial RNA splicing > group-II intron splicing > splicing factor (THA8)
Eragrostis curvula, MapMan bin assignment (PLAZA 5.0)

Identifier: 16.11.4.1.1.7
Parent bin: RNA processing > organelle machinery > pre-mRNA splicing > plastidial RNA splicing > group-II intron splicing

Genes assigned to this bin (1):
- EJB05_11956
